UMP biosynthesis via de novo pathway in Streptomyces aquilus

Class: Pyrimidine metabolism. Proteins placed by automatic annotation (unreviewed entries).

Sub-pathway: (S)-dihydroorotate from bicarbonate
Step 1 of 3: carbamoyl-phosphate synthase (glutamine-hydrolyzing) (EC 6.3.5.5); glutaminase (EC 3.5.1.2). Genes: carA (EJC51_09975, A0A3Q9BWT1)
  hydrogencarbonate + L-glutamine + 2 ATP + H2O = carbamoyl phosphate + L-glutamate + 2 ADP + phosphate + 2 H(+) [RHEA:18633]
  L-glutamine + H2O = L-glutamate + NH4(+) [RHEA:15889]
Step 1 of 3: carbamoyl-phosphate synthase (glutamine-hydrolyzing) (EC 6.3.5.5); carbamoyl-phosphate synthase (ammonia) (EC 6.3.4.16). Genes: carB (EJC51_09970, A0A3Q9BWZ3)
  hydrogencarbonate + L-glutamine + 2 ATP + H2O = carbamoyl phosphate + L-glutamate + 2 ADP + phosphate + 2 H(+) [RHEA:18633]
  hydrogencarbonate + NH4(+) + 2 ATP = carbamoyl phosphate + 2 ADP + phosphate + 2 H(+) [RHEA:18029]
Step 2 of 3: aspartate carbamoyltransferase (EC 2.1.3.2). Genes: pyrB (EJC51_09990, A0A3Q9BTZ1)
  carbamoyl phosphate + L-aspartate = N-carbamoyl-L-aspartate + phosphate + H(+) [RHEA:20013]
Step 3 of 3: dihydroorotase (EC 3.5.2.3). Genes: pyrC (EJC51_09985, A0A3Q9BXZ2)
  (S)-dihydroorotate + H2O = N-carbamoyl-L-aspartate + H(+) [RHEA:24296]

Sub-pathway: orotate from (S)-dihydroorotate (quinone route)
Step 1 of 1: dihydroorotate dehydrogenase (quinone) (EC 1.3.5.2). Genes: pyrD (EJC51_09965, A0A3Q9BX53)
  (S)-dihydroorotate + a quinone = orotate + a quinol [RHEA:30187]

Sub-pathway: UMP from orotate
Step 1 of 2: orotate phosphoribosyltransferase (EC 2.4.2.10). Genes: pyrE (EJC51_26365, A0A3Q9BY06)
  orotidine 5'-phosphate + diphosphate = orotate + 5-phospho-alpha-D-ribose 1-diphosphate [RHEA:10380]
Step 2 of 2: orotidine-5'-phosphate decarboxylase (EC 4.1.1.23). Genes: pyrF (EJC51_09960, A0A3S9HWC4)
  orotidine 5'-phosphate + H(+) = UMP + CO2 [RHEA:11596]
